Glutathione biosynthesis in Devosia ginsengisoli

Class: Sulfur metabolism. Proteins placed by automatic annotation (unreviewed entries).

Sub-pathway: glutathione from L-cysteine and L-glutamate
Step 2 of 2: glutathione synthase (EC 6.3.2.3). Genes: gshB (FPZ08_03985, A0A5B8LRU3), gshB (FPZ08_16600, A0A5B8LXC4)
  gamma-L-glutamyl-L-cysteine + glycine + ATP = glutathione + ADP + phosphate + H(+) [RHEA:13557]
